Organism: Gallaecimonas xiamenensis 3-C-1. Proteins placed by automatic annotation (unreviewed entries).

Sub-pathway: L-homoserine from L-aspartate
Step 1 of 3: aspartate kinase (EC 2.7.2.4). Genes: B3C1_15909 (K2JEX7), B3C1_12114 (K2K2J2)
  L-aspartate + ATP = 4-phospho-L-aspartate + ADP [RHEA:23776]
Step 1 of 3: aspartate kinase (EC 2.7.2.4); homoserine dehydrogenase (EC 1.1.1.3). Genes: thrA (B3C1_04200, K2JQG3)
  L-aspartate + ATP = 4-phospho-L-aspartate + ADP [RHEA:23776]
  L-homoserine + NAD(+) = L-aspartate 4-semialdehyde + NADH + H(+) [RHEA:15757]
  L-homoserine + NADP(+) = L-aspartate 4-semialdehyde + NADPH + H(+) [RHEA:15761]
Step 2 of 3: aspartate-semialdehyde dehydrogenase (EC 1.2.1.11). Genes: asd (B3C1_04995, K2JNZ5)
  L-aspartate 4-semialdehyde + phosphate + NADP(+) = 4-phospho-L-aspartate + NADPH + H(+) [RHEA:24284]
Step 3 of 3: homoserine dehydrogenase (EC 1.1.1.3). Genes: metL (B3C1_02565, K2JRA5)
  L-homoserine + NAD(+) = L-aspartate 4-semialdehyde + NADH + H(+) [RHEA:15757]
  L-homoserine + NADP(+) = L-aspartate 4-semialdehyde + NADPH + H(+) [RHEA:15761]

Sub-pathway: L-methionine from L-homocysteine (MetE route)
Step 1 of 1: 5-methyltetrahydropteroyltriglutamate--homocysteine S-methyltransferase (EC 2.1.1.14). Genes: metE (B3C1_02570, K2JP78)
  5-methyltetrahydropteroyltri-L-glutamate + L-homocysteine = tetrahydropteroyltri-L-glutamate + L-methionine [RHEA:21196]

Sub-pathway: L-methionine from L-homocysteine (MetH route)
Step 1 of 1: methionine synthase (EC 2.1.1.13). Genes: metH (B3C1_17367, K2IYV8)
  (6S)-5-methyl-5,6,7,8-tetrahydrofolate + L-homocysteine = (6S)-5,6,7,8-tetrahydrofolate + L-methionine [RHEA:11172]

Sub-pathway: O-succinyl-L-homoserine from L-homoserine
Step 1 of 1: homoserine O-succinyltransferase (EC 2.3.1.46). Genes: metAS (B3C1_13334, K2ILG1)
  L-homoserine + succinyl-CoA = O-succinyl-L-homoserine + CoA [RHEA:22008]

Pathway: L-methionine biosynthesis via de novo pathway (amino-acid biosynthesis) in Gallaecimonas xiamenensis 3-C-1.
